A KEGG organism pathway
Organism: Diaphorobacter ruginosibacter (Prokaryotes > Bacteria > Betaproteobacteria > Diaphorobacter)
Derived from the reference map by orthology, which does not show that the pathway is active here.
Only part of this genome's gene assignments is listed here.

Reaction sequence 1 (genes listed for only part of it)
(1) L-Aspartate => 4-Phospho-L-aspartate. Reaction R00480.
(2) 4-Phospho-L-aspartate => L-Aspartate 4-semialdehyde. L-Aspartate 4-semialdehyde + Orthophosphate + NADP+ <=> 4-Phospho-L-aspartate + NADPH + H+ (R02291, EC 1.2.1.11). Catalysed by aspartate-semialdehyde dehydrogenase: asd (H9K76_17290).
(3) L-Aspartate 4-semialdehyde => (2S,4S)-4-Hydroxy-2,3,4,5-tetrahydrodipicolinate. L-Aspartate 4-semialdehyde + Pyruvate <=> (2S,4S)-4-Hydroxy-2,3,4,5-tetrahydrodipicolinate + H2O (R10147, EC 4.3.3.7). Catalysed by 4-hydroxy-tetrahydrodipicolinate synthase: H9K76_05845.
(4) (2S,4S)-4-Hydroxy-2,3,4,5-tetrahydrodipicolinate => 2,3,4,5-Tetrahydrodipicolinate. 2,3,4,5-Tetrahydrodipicolinate + NAD+ + H2O <=> (2S,4S)-4-Hydroxy-2,3,4,5-tetrahydrodipicolinate + NADH + H+ (R04198, EC 1.17.1.8). Catalysed by 4-hydroxy-tetrahydrodipicolinate reductase: dapB (H9K76_22100). Alternatively: 2,3,4,5-Tetrahydrodipicolinate + NADP+ + H2O <=> (2S,4S)-4-Hydroxy-2,3,4,5-tetrahydrodipicolinate + NADPH + H+ (R04199, EC 1.17.1.8). Catalysed by 4-hydroxy-tetrahydrodipicolinate reductase: dapB.
(5) 2,3,4,5-Tetrahydrodipicolinate => N-Succinyl-2-L-amino-6-oxoheptanedioate. Succinyl-CoA + 2,3,4,5-Tetrahydrodipicolinate + H2O <=> CoA + N-Succinyl-2-L-amino-6-oxoheptanedioate (R04365, EC 2.3.1.117). Catalysed by 2,3,4,5-tetrahydropyridine-2,6-dicarboxylate N-succinyltransferase: dapD (H9K76_11255).
(6) N-Succinyl-2-L-amino-6-oxoheptanedioate <=> N-Succinyl-LL-2,6-diaminoheptanedioate. N-Succinyl-LL-2,6-diaminoheptanedioate + 2-Oxoglutarate <=> N-Succinyl-2-L-amino-6-oxoheptanedioate + L-Glutamate (R04475, EC 2.6.1.17). Catalysed by acetylornithine/N-succinyldiaminopimelate aminotransferase: H9K76_06210.
(7) N-Succinyl-LL-2,6-diaminoheptanedioate => LL-2,6-Diaminoheptanedioate. N-Succinyl-LL-2,6-diaminoheptanedioate + H2O <=> Succinate + LL-2,6-Diaminoheptanedioate (R02734, EC 3.5.1.18). Catalysed by succinyl-diaminopimelate desuccinylase: dapE (H9K76_11265).
(8) LL-2,6-Diaminoheptanedioate <=> meso-2,6-Diaminoheptanedioate (R02735, EC 5.1.1.7). Catalysed by diaminopimelate epimerase: dapF (H9K76_19770).
(9) meso-2,6-Diaminoheptanedioate => L-Lysine. meso-2,6-Diaminoheptanedioate <=> L-Lysine + CO2 (R00451, EC 4.1.1.20). Catalysed by diaminopimelate decarboxylase: lysA (H9K76_18680).

Further reactions
- UDP-N-acetylmuramoyl-L-alanyl-gamma-D-glutamyl-meso-2,6-diaminopimelate => UDP-N-acetylmuramoyl-L-alanyl-D-glutamyl-6-carboxy-L-lysyl-D-alanyl-D-alanine. ATP + UDP-N-acetylmuramoyl-L-alanyl-gamma-D-glutamyl-meso-2,6-diaminopimelate + D-Alanyl-D-alanine <=> ADP + Orthophosphate + UDP-N-acetylmuramoyl-L-alanyl-D-glutamyl-6-carboxy-L-lysyl-D-alanyl-D-alanine (R04617, EC 6.3.2.10). Catalysed by UDP-N-acetylmuramoyl-tripeptide--D-alanyl-D-alanine ligase: murF (H9K76_19700).
- L-Homoserine <=> L-Aspartate 4-semialdehyde. L-Homoserine + NAD+ <=> L-Aspartate 4-semialdehyde + NADH + H+ (R01773, EC 1.1.1.3). Catalysed by homoserine dehydrogenase: H9K76_20500.
- L-Homoserine <=> L-Aspartate 4-semialdehyde. L-Homoserine + NADP+ <=> L-Aspartate 4-semialdehyde + NADPH + H+ (R01775, EC 1.1.1.3). Catalysed by homoserine dehydrogenase: H9K76_20500.

The pathway described above: Lysine biosynthesis - Diaphorobacter ruginosibacter
KEGG pathway drg00300
Class: Metabolism > Amino acid metabolism

Modules complete in this genome
- Lysine biosynthesis, succinyl-DAP pathway, aspartate => lysine (M00016)
